cokagem C.okamuranus carotenoid curated: chitin degradation II (Vibrio)
Organism: Cladosiphon okamuranus
3 reactions and 2 genes.

1. (1->4)-2-acetamido-2-deoxy-beta-D-glucan glycanohydrolase
   chitin + H2O => 2 a chitodextrin  (cytosol)
   Genes: g12144.t1

2. N,N'-diacetylchitobiose synthase
   a chitodextrin + H2O => N,N'-diacetylchitobiose + N,N',N''-triacetylchitotriose  (cytosol)
   Genes: g12144.t1

3. N,N'-diacetylchitobiose β-N-acetylglucosaminidase
   N,N'-diacetylchitobiose + H2O => 2 N-Acetyl-D-glucosamine  (cytosol)
   Genes: g14544.t1

Genes: g12144.t1, g14544.t1